Organism: Carpinus fangiana
Source: MapMan bin assignment (PLAZA 5.0)

Genes assigned to this bin (2):
- Cfa012378
- Cfa012675

MapMan bin: Cell wall organisation > cell wall proteins > expansin activities > beta-like-class expansin
Identifier: 21.4.2.4
Parent bin: Cell wall organisation > cell wall proteins > expansin activities
